Organism: Tetrahymena thermophila SB210. Proteins placed by automatic annotation (unreviewed entries).

Sub-pathway: AMP from IMP
Step 1 of 2: adenylosuccinate synthase (EC 6.3.4.4). Genes: TTHERM_00773690 (I7M603)
  IMP + L-aspartate + GTP = N(6)-(1,2-dicarboxyethyl)-AMP + GDP + phosphate + 2 H(+) [RHEA:15753]
Step 2 of 2: adenylosuccinate lyase (EC 4.3.2.2). Genes: TTHERM_00377250 (Q23FJ3)
  (2S)-2-[5-amino-1-(5-phospho-beta-D-ribosyl)imidazole-4-carboxamido]succinate = 5-amino-1-(5-phospho-beta-D-ribosyl)imidazole-4-carboxamide + fumarate [RHEA:23920]
  N(6)-(1,2-dicarboxyethyl)-AMP = fumarate + AMP [RHEA:16853]

Pathway: AMP biosynthesis via de novo pathway (purine metabolism) in Tetrahymena thermophila SB210.
